KBase model GCF_000306725.1: Inorganic Ion Transport and Metabolism
Organism: Methanolobus psychrophilus R15
6 reactions and 18 genes.
The model file names no subsystems; reactions are grouped by the subsystem or pathway that their identifiers have in BiGG, VMH, KEGG or MetaCyc, so a group may be only a fragment of its pathway.

1. Cadmium-translocating P-type ATPase (rxn05516_c0), EC 3.6.3.3, 3.6.3.46, 3.A.3.-.-
   H2O [cytosol] + ATP [cytosol] + Cd2+ [cytosol] => ADP [cytosol] + Phosphate [cytosol] + H+ [cytosol] + Cd2+ [extracellular space]
   Genes: MPSY_RS06100 and MPSY_RS06710 and MPSY_RS06095 and MPSY_RS14085

2. iron (II) transport via ABC system (rxn05555_c0)
   H2O [cytosol] + ATP [cytosol] + Fe2+ [extracellular space] => ADP [cytosol] + Phosphate [cytosol] + H+ [cytosol] + Fe2+ [cytosol]
   Genes: MPSY_RS04140 and MPSY_RS09600

3. phosphate-transporting ATPase (rxn05145_c0), EC 3.6.3.27, 3.A.1.7.-, 7.3.2.1
   H2O [cytosol] + ATP [cytosol] + Phosphate [extracellular space] <=> ADP [cytosol] + 2 Phosphate [cytosol] + H+ [cytosol]
   Genes: MPSY_RS01125 and MPSY_RS06940 and MPSY_RS00185 and MPSY_RS06935 and MPSY_RS01740 and MPSY_RS01735 and MPSY_RS06945 and MPSY_RS06930 and MPSY_RS01730

4. zinc transport via ABC system (rxn05150_c0), EC 3.A.1.15.-, 7.2.2.s
   H2O [cytosol] + ATP [cytosol] + Zn2+ [extracellular space] => ADP [cytosol] + Phosphate [cytosol] + Zn2+ [cytosol] + H+ [cytosol]
   Genes: MPSY_RS10455 and MPSY_RS10460 and MPSY_RS10450

5. ATP phosphohydrolase (ferric-ion-transporting) (rxn05195_c0), EC 3.6.3.30, 7.2.2.e
   H2O [cytosol] + ATP [cytosol] + fe3 [extracellular space] => ADP [cytosol] + Phosphate [cytosol] + H+ [cytosol] + fe3 [cytosol]

6. Mercury (Hg+2) ABC transporter (rxn10343_c0)
   H2O [cytosol] + ATP [cytosol] + Hg2+ [cytosol] => ADP [cytosol] + Phosphate [cytosol] + H+ [cytosol] + Hg2+ [extracellular space]
   Genes: MPSY_RS06100 and MPSY_RS06710 and MPSY_RS06095 and MPSY_RS14085

Genes: MPSY_RS06100, MPSY_RS06710, MPSY_RS06095, MPSY_RS14085, MPSY_RS04140, MPSY_RS09600, MPSY_RS01125, MPSY_RS06940, MPSY_RS00185, MPSY_RS06935, MPSY_RS01740, MPSY_RS01735, MPSY_RS06945, MPSY_RS06930, MPSY_RS01730, MPSY_RS10455, MPSY_RS10460, MPSY_RS10450